EMBL GEMs Desulfobacterium vacuolatum DSM 3385: Amino Acid Metabolism
Organism: Desulfobacterium vacuolatum DSM 3385
13 reactions and 12 genes.
The model file names no subsystems; reactions are grouped by the subsystem or pathway that their identifiers have in BiGG, VMH, KEGG or MetaCyc, so a group may be only a fragment of its pathway.

1. L-alanine dehydrogenase, EC 1.4.1.1
   L-Alanine + H2O + NAD+ -> H+ + NADH + Ammonium + Pyruvate  (cytosol)
   Genes: WP_084069808.1

2. Citramalate synthase
   Acetyl-CoA + H2O + Pyruvate -> CoA + H+ + Citramalate  (cytosol)
   Genes: WP_084069868.1

3. Citramalate dehydratase
   Citramalate <-> H2O + Citraconate  (cytosol)
   Genes: WP_084066807.1 and WP_084066808.1

4. 3-methylmalate hydratase, EC 4.2.1.35
   H2O + Citraconate <-> D-erythro-3-Methylmalate  (cytosol)
   Genes: WP_084066807.1 and WP_084066808.1

5. 3-methylmalate dehydrogenase, EC 1.1.1
   NAD+ + D-erythro-3-Methylmalate -> H+ + NADH + 2-methyl-3-oxosuccinate  (cytosol)

6. 2-methyl-3-oxosuccinate decarboxylation, EC 4.1.1.3
   H+ + 2-methyl-3-oxosuccinate -> 2-Oxobutanoate + CO2  (cytosol)
   Genes: none (spontaneous)

7. Carboxyspermidine dehydrogenase, EC 1.5.1.43
   L-Aspartate 4-semialdehyde + H+ + NADPH + Putrescine -> H2O + NADP+ + Carboxyspermidine  (cytosol)
   Genes: WP_084071308.1

8. Carboxynorspermidine decarboxylase, EC 4.1.1.96
   H+ + Carboxyspermidine -> CO2 + Spermidine  (cytosol)
   Genes: WP_084071307.1

9. LL-diaminopimelate aminotransferase, EC 2.6.1.83
   LL-2,6-Diaminoheptanedioate + 2-Oxoglutarate -> L-Glutamate + H+ + H2O + 2,3,4,5-Tetrahydrodipicolinate  (cytosol)
   Genes: WP_084069905.1

10. Ornithine transacetylase, EC 2.3.1.35
   N2-Acetyl-L-ornithine + L-Glutamate <-> N-Acetyl-L-glutamate + Ornithine  (cytosol)
   Genes: WP_084067006.1

11. Phenylacetate-CoA ligase (hydroxyphenylacetate), EC 6.2.1.-
   ATP + CoA + 4-Hydroxyphenylacetate -> AMP + Diphosphate + 4 Hydroxyphenylacetyl CoA C29H42N7O18P3S  (cytosol)
   Genes: WP_084067721.1 or WP_084070034.1 or WP_084070450.1 or WP_084071667.1

12. Phenylacetate-CoA ligase (indoleacetate)
   ATP + CoA + Indole 3 acetate -> AMP + Diphosphate + S-2-(indol-3-yl)acetyl-CoA  (cytosol)
   Genes: WP_084067721.1 or WP_084070034.1 or WP_084070450.1 or WP_084071667.1

13. Phosphoserine:homoserine phosphotransferase
   L-Homoserine + O-Phospho-L-serine -> O-Phospho-L-homoserine + L-Serine  (cytosol)